A KEGG organism pathway
Organism: Actinomadura graeca (Prokaryotes > Bacteria > Actinomycetota > Actinomadura)
Projected from a reference pathway through KEGG orthologs, so not all of it need apply to this organism.
Only part of this genome's gene assignments is listed here.

[Genes]
* metH (AGRA3207_002146): 5-methyltetrahydrofolate--homocysteine methyltransferase [K00548; EC 2.1.1.13]
* AGRA3207_000639: serine hydroxymethyltransferase [K00600; EC 2.1.2.1]
* AGRA3207_002554: serine hydroxymethyltransferase [K00600; EC 2.1.2.1]

The pathway described above: Folate transport and metabolism - Actinomadura graeca
KEGG pathway agra04981
Class: Organismal Systems > Digestive system
